Organism: Rattus norvegicus (translated from human by orthology)
Evidence: text mining, prediction, high-throughput screens or automatic expansion of pathway diagrams; not curated as such by hand

Text-mined or predicted regulation:
1. Transcription factors without a cited paper, each regulates transcription of [this gene product]: Hnf4a, Mitf, Zfp263 [PAZAR, DoRothEA confidence D]

Target: D3Z9V0
Identifier: D3Z9V0